Malonyl-CoA biosynthesis in Sutterella wadsworthensis 2_1_59BFAA

Class: Lipid metabolism. Proteins placed by automatic annotation (unreviewed entries).

Sub-pathway: malonyl-CoA from acetyl-CoA
Step 1 of 1: biotin carboxylase (EC 6.3.4.14). Genes: HMPREF9465_01707 (K1JGE7)
  N(6)-biotinyl-L-lysyl-[protein] + hydrogencarbonate + ATP = N(6)-carboxybiotinyl-L-lysyl-[protein] + ADP + phosphate + H(+) [RHEA:13501]
Step 1 of 1: acetyl-CoA carboxytransferase (EC 2.1.3.15). Genes: accA (HMPREF9465_01884, K1JFT3), accD (HMPREF9465_00113, K1K0D2)
  N(6)-carboxybiotinyl-L-lysyl-[protein] + acetyl-CoA = N(6)-biotinyl-L-lysyl-[protein] + malonyl-CoA [RHEA:54728]
